5-phospho-alpha-D-ribose 1-diphosphate biosynthesis in Castellaniella defragrans 65Phen

Class: Metabolic intermediate biosynthesis. Proteins placed by automatic annotation (unreviewed entries).

Sub-pathway: 5-phospho-alpha-D-ribose 1-diphosphate from D-ribose 5-phosphate (route I)
Step 1 of 1: ribose-phosphate diphosphokinase (EC 2.7.6.1). Genes: prs (BN940_16311, W8X5K4)
  D-ribose 5-phosphate + ATP = 5-phospho-alpha-D-ribose 1-diphosphate + AMP + H(+) [RHEA:15609]
